Organism: Phytophthora sojae strain P6497. Proteins placed by automatic annotation (unreviewed entries).

Sub-pathway: L-valine from pyruvate
Step 1 of 4: acetolactate synthase (EC 2.2.1.6). Genes: PHYSODRAFT_248814 (G4YQB6)
  2 pyruvate + H(+) = (2S)-2-acetolactate + CO2 [RHEA:25249]
Step 2 of 4: ketol-acid reductoisomerase (NADP(+)) (EC 1.1.1.86); ketol-acid reductoisomerase [NAD(P)(+)] (EC 1.1.1.383). Genes: PHYSODRAFT_537835 (G4YE49)
  (2R)-2,3-dihydroxy-3-methylbutanoate + NADP(+) = (2S)-2-acetolactate + NADPH + H(+) [RHEA:22068]
  (2R,3R)-2,3-dihydroxy-3-methylpentanoate + NADP(+) = (S)-2-ethyl-2-hydroxy-3-oxobutanoate + NADPH + H(+) [RHEA:13493]
Step 3 of 4: dihydroxy-acid dehydratase (EC 4.2.1.9). Genes: PHYSODRAFT_557322 (G4Z8C0)
  (2R)-2,3-dihydroxy-3-methylbutanoate = 3-methyl-2-oxobutanoate + H2O [RHEA:24809]
  (2R,3R)-2,3-dihydroxy-3-methylpentanoate = (S)-3-methyl-2-oxopentanoate + H2O [RHEA:27694]

Not placed at a step:
Other members. Genes: PHYSODRAFT_343770 (G4YMC6)

Pathway: L-valine biosynthesis (amino-acid biosynthesis) in Phytophthora sojae strain P6497.
